Pathway: Ubiquinone and other terpenoid-quinone biosynthesis - Shewanella spartinae
KEGG pathway sspa00130
Organism: Shewanella spartinae (Prokaryotes > Bacteria > other Gammaproteobacteria > Shewanella)
Genes are placed on KEGG's reference pathway by orthology. The organism may not use every step.
Class: Metabolism > Metabolism of cofactors and vitamins

Ubiquinone (UQ), also called coenzyme Q, and plastoquinone (PQ) are electron carriers in oxidative phosphorylation and photosynthesis, respectively. The quinoid nucleus of ubiquinone is derived from the shikimate pathway; 4-hydroxybenzoate is directly formed from chorismate in bacteria, while it can be formed from either chorismate or tyrosine in yeast. The following biosynthesis of terpenoid moiety involves reactions of prenylation, decarboxylation, and three hydroxylations alternating with three methylations. The order of these reactions are somewhat different between bacteria and yeast. Phylloquinone (vitamin K1), menaquinone (vitamin K2), and tocopherol (vitamin E) are fat-soluble vitamins. Phylloquinone is a compound present in all photosynthetic plants serving as a cofactor for photosystem I-mediated electron transport. Menaquinone is an obligatory component of the electron-transfer pathway in bacteria.

Menaquinone biosynthesis, chorismate (+ polyprenyl-PP) => menaquinol (module M00116, complete in this genome):
1) Chorismate <=> Isochorismate (R01717, EC 5.4.4.2). Catalysed by menaquinone-specific isochorismate synthase: K0I31_19195.
2) Isochorismate => 2-Succinyl-5-enolpyruvyl-6-hydroxy-3-cyclohexene-1-carboxylate. Isochorismate + 2-Oxoglutarate <=> 2-Succinyl-5-enolpyruvyl-6-hydroxy-3-cyclohexene-1-carboxylate + CO2 (R08165, EC 2.2.1.9). Catalysed by 2-succinyl-5-enolpyruvyl-6-hydroxy-3-cyclohexene-1-carboxylate synthase: menD (K0I31_18700).
3) 2-Succinyl-5-enolpyruvyl-6-hydroxy-3-cyclohexene-1-carboxylate => (1R,6R)-6-Hydroxy-2-succinylcyclohexa-2,4-diene-1-carboxylate. 2-Succinyl-5-enolpyruvyl-6-hydroxy-3-cyclohexene-1-carboxylate <=> (1R,6R)-6-Hydroxy-2-succinylcyclohexa-2,4-diene-1-carboxylate + Pyruvate (R08166, EC 4.2.99.20). Catalysed by 2-succinyl-6-hydroxy-2,4-cyclohexadiene-1-carboxylate synthase: menH (K0I31_18705).
4) (1R,6R)-6-Hydroxy-2-succinylcyclohexa-2,4-diene-1-carboxylate => 2-Succinylbenzoate. 2-Succinylbenzoate + H2O <=> (1R,6R)-6-Hydroxy-2-succinylcyclohexa-2,4-diene-1-carboxylate (R04031, EC 4.2.1.113). Catalysed by o-succinylbenzoate synthase: menC (K0I31_18710).
5) 2-Succinylbenzoate => 2-Succinylbenzoyl-CoA. ATP + 2-Succinylbenzoate + CoA <=> AMP + Diphosphate + 2-Succinylbenzoyl-CoA (R04030, EC 6.2.1.26). Catalysed by o-succinylbenzoate---CoA ligase: menE (K0I31_18715).
6) 2-Succinylbenzoyl-CoA <=> 1,4-Dihydroxy-2-naphthoyl-CoA. 2-Succinylbenzoyl-CoA <=> 1,4-Dihydroxy-2-naphthoyl-CoA + H2O (R07263, EC 4.1.3.36). Catalysed by naphthoate synthase: K0I31_19915.
7) 1,4-Dihydroxy-2-naphthoyl-CoA => 1,4-Dihydroxy-2-naphthoate. 1,4-Dihydroxy-2-naphthoyl-CoA + H2O <=> 1,4-Dihydroxy-2-naphthoate + CoA (R07262, EC 3.1.2.28). Catalysed by 1,4-dihydroxy-2-naphthoyl-CoA hydrolase: K0I31_16555.
8) 1,4-Dihydroxy-2-naphthoate + all-trans-Polyprenyl diphosphate => Demethylmenaquinol. all-trans-Polyprenyl diphosphate + 1,4-Dihydroxy-2-naphthoate <=> Demethylmenaquinol + Diphosphate + CO2 (R10757, EC 2.5.1.74). Catalysed by 1,4-dihydroxy-2-naphthoate polyprenyltransferase: K0I31_13340.
9) Demethylmenaquinol => Menaquinol. Demethylmenaquinol + S-Adenosyl-L-methionine <=> Menaquinol + S-Adenosyl-L-homocysteine (R09736, EC 2.1.1.163). Catalysed by demethylmenaquinone methyltransferase / 2-methoxy-6-polyprenyl-1,4-benzoquinol methylase: ubiE (K0I31_17450).

Ubiquinone biosynthesis, prokaryotes, chorismate (+ polyprenyl-PP) => ubiquinol (module M00117, complete in this genome):
1) Chorismate <=> 4-Hydroxybenzoate. 4-Hydroxybenzoate + Pyruvate <=> Chorismate (R01302, EC 4.1.3.40). Catalysed by chorismate lyase: K0I31_19545.
2) 4-Hydroxybenzoate + all-trans-Polyprenyl diphosphate => 4-Hydroxy-3-polyprenylbenzoate. all-trans-Polyprenyl diphosphate + 4-Hydroxybenzoate <=> 4-Hydroxy-3-polyprenylbenzoate + Diphosphate (R05000, EC 2.5.1.39). Catalysed by 4-hydroxybenzoate polyprenyltransferase: ubiA (K0I31_17505).
3) 4-Hydroxy-3-polyprenylbenzoate => 2-Polyprenylphenol. 2-Polyprenylphenol + CO2 <=> 4-Hydroxy-3-polyprenylbenzoate (R04985, EC 4.1.1.98). Catalysed by 4-hydroxy-3-polyprenylbenzoate decarboxylase: ubiD (K0I31_01835); flavin prenyltransferase: K0I31_16340.
4) 2-Polyprenylphenol => 2-Polyprenyl-6-hydroxyphenol. 2-Polyprenylphenol + NADPH + H+ + Oxygen <=> 2-Polyprenyl-6-hydroxyphenol + NADP+ + H2O (R08768, EC 1.14.13.240). Catalysed by 2-polyprenylphenol 6-hydroxylase: K0I31_15960.
5) 2-Polyprenyl-6-hydroxyphenol => 2-Polyprenyl-6-methoxyphenol. 2-Polyprenyl-6-hydroxyphenol + S-Adenosyl-L-methionine <=> 2-Polyprenyl-6-methoxyphenol + S-Adenosyl-L-homocysteine (R08769, EC 2.1.1.222). Catalysed by 2-polyprenyl-6-hydroxyphenyl methylase / 3-demethylubiquinone-9 3-methyltransferase: ubiG (K0I31_10060), ubiG (K0I31_20040).
6) 2-Polyprenyl-6-methoxyphenol => 2-Methoxy-6-all-trans-polyprenyl-1,4-benzoquinol. 2-Polyprenyl-6-methoxyphenol + Oxygen <=> 2-Methoxy-6-all-trans-polyprenyl-1,4-benzoquinol + H2O (R12658, EC 1.14.13.-). Catalysed by 2-octaprenyl-6-methoxyphenol hydroxylase: ubiH (K0I31_15965).
7) 2-Methoxy-6-all-trans-polyprenyl-1,4-benzoquinol => 5-Methoxy-2-methyl-3-(all-trans-polyprenyl)benzene-1,4-diol. S-Adenosyl-L-methionine + 2-Methoxy-6-all-trans-polyprenyl-1,4-benzoquinol <=> S-Adenosyl-L-homocysteine + 5-Methoxy-2-methyl-3-(all-trans-polyprenyl)benzene-1,4-diol (R09737, EC 2.1.1.201). Catalysed by demethylmenaquinone methyltransferase / 2-methoxy-6-polyprenyl-1,4-benzoquinol methylase: ubiE.
8) 5-Methoxy-2-methyl-3-(all-trans-polyprenyl)benzene-1,4-diol => 3-Demethylubiquinol. 5-Methoxy-2-methyl-3-(all-trans-polyprenyl)benzene-1,4-diol + Reduced acceptor + Oxygen <=> 3-Demethylubiquinol + Acceptor + H2O (R12067, EC 1.14.99.60). Catalysed by 3-demethoxyubiquinol 3-hydroxylase: K0I31_15230.
9) 3-Demethylubiquinol => Ubiquinol. S-Adenosyl-L-methionine + 3-Demethylubiquinol <=> S-Adenosyl-L-homocysteine + Ubiquinol (R12657, EC 2.1.1.64). Catalysed by 2-polyprenyl-6-hydroxyphenyl methylase / 3-demethylubiquinone-9 3-methyltransferase: ubiG.

Ubiquinone biosynthesis, O2-independent, prokaryotes, chorismate (+ polyprenyl-PP) => ubiquinol (module M00989, complete in this genome):
1) Chorismate <=> 4-Hydroxybenzoate. Reaction R01302 (K0I31_19545), as in step 1 of module M00117.
2) 4-Hydroxybenzoate + all-trans-Polyprenyl diphosphate => 4-Hydroxy-3-polyprenylbenzoate. Reaction R05000 (ubiA), as in step 2 of module M00117.
3) 4-Hydroxy-3-polyprenylbenzoate => 2-Polyprenylphenol. Reaction R04985 (ubiD, K0I31_16340), as in step 3 of module M00117.
4) 2-Polyprenylphenol => 2-Polyprenyl-6-hydroxyphenol. 2-Polyprenylphenol + Prephenate + Acceptor <=> 2-Polyprenyl-6-hydroxyphenol + Phenylpyruvate + CO2 + Reduced acceptor (R13439, EC 1.97.1.15). Catalysed by 2-(all-trans-polyprenyl)phenol 6-hydroxylase (prephenate) UbiU: K0I31_14520; 2-(all-trans-polyprenyl)phenol 6-hydroxylase (prephenate) UbiV: K0I31_14525.
5) 2-Polyprenyl-6-hydroxyphenol => 2-Polyprenyl-6-methoxyphenol. Reaction R08769 (ubiG), as in step 5 of module M00117.
6) 2-Polyprenyl-6-methoxyphenol => 2-Methoxy-6-all-trans-polyprenyl-1,4-benzoquinol. 2-Polyprenyl-6-methoxyphenol + Prephenate + Acceptor <=> 2-Methoxy-6-all-trans-polyprenyl-1,4-benzoquinol + Phenylpyruvate + CO2 + Reduced acceptor (R13440, EC 1.97.1.15). Catalysed by 2-(all-trans-polyprenyl)phenol 6-hydroxylase (prephenate) UbiU: K0I31_14520; 2-(all-trans-polyprenyl)phenol 6-hydroxylase (prephenate) UbiV: K0I31_14525.
7) 2-Methoxy-6-all-trans-polyprenyl-1,4-benzoquinol => 5-Methoxy-2-methyl-3-(all-trans-polyprenyl)benzene-1,4-diol. Reaction R09737 (ubiE), as in step 7 of module M00117.
8) 5-Methoxy-2-methyl-3-(all-trans-polyprenyl)benzene-1,4-diol => 3-Demethylubiquinol. 5-Methoxy-2-methyl-3-(all-trans-polyprenyl)benzene-1,4-diol + Prephenate + Acceptor <=> 3-Demethylubiquinol + Phenylpyruvate + CO2 + Reduced acceptor (R13441, EC 1.97.1.15). Catalysed by 2-(all-trans-polyprenyl)phenol 6-hydroxylase (prephenate) UbiU: K0I31_14520; 2-(all-trans-polyprenyl)phenol 6-hydroxylase (prephenate) UbiV: K0I31_14525.
9) 3-Demethylubiquinol => Ubiquinol. Reaction R12657 (ubiG), as in step 9 of module M00117.

Further reactions:
* Links 2-Polyprenyl-3-methyl-6-methoxy-1,4-benzoquinone and 2-Polyprenyl-3-methyl-5-hydroxy-6-methoxy-1,4-benzoquinone. 2-Polyprenyl-3-methyl-6-methoxy-1,4-benzoquinone + Reduced acceptor + Oxygen <=> 2-Polyprenyl-3-methyl-5-hydroxy-6-methoxy-1,4-benzoquinone + Acceptor + H2O (R08775, EC 1.14.13.-). Catalysed by 3-demethoxyubiquinol 3-hydroxylase: K0I31_15230.
* 3-(4-Hydroxyphenyl)pyruvate => Homogentisate. 3-(4-Hydroxyphenyl)pyruvate + Oxygen <=> Homogentisate + CO2 (R02521, EC 1.13.11.27). Catalysed by 4-hydroxyphenylpyruvate dioxygenase: hppD (K0I31_11285).
* 2-Polyprenyl-6-methoxyphenol + Oxygen <=> 2-Polyprenyl-6-methoxy-1,4-benzoquinone + H2O (R08773, EC 1.14.13.-). Catalysed by 2-octaprenyl-6-methoxyphenol hydroxylase: ubiH.
* 2-Polyprenyl-6-methoxy-1,4-benzoquinone + S-Adenosyl-L-methionine <=> 2-Polyprenyl-3-methyl-6-methoxy-1,4-benzoquinone + S-Adenosyl-L-homocysteine (R08774). Catalysed by demethylmenaquinone methyltransferase / 2-methoxy-6-polyprenyl-1,4-benzoquinol methylase: ubiE.

Other genes on the map:
* K0I31_14515: SCP2 sterol-binding domain-containing protein [K24843]

Compounds on the reference map, across all species:
L-Tyrosine; 4-Hydroxybenzoate; p-Coumaroyl-CoA; Chorismate; Geranyl diphosphate; Geranylgeranyl diphosphate; Ubiquinol; trans-Cinnamate; Homogentisate; 4-Coumarate; Menaquinone; Isochorismate; 3-(4-Hydroxyphenyl)pyruvate; Phylloquinone; alpha-Tocopherol; gamma-Tocopherol; 2-Succinylbenzoate; 4-Hydroxybenzoyl-CoA; 2-Succinylbenzoyl-CoA; Phylloquinol; 1,4-Dihydroxy-2-naphthoate; (R)-3-(4-Hydroxyphenyl)lactate; 4-(beta-D-Glucosyloxy)benzoate; all-trans-Nonaprenyl diphosphate; Phytyl diphosphate; 2-Polyprenylphenol; (1R,6R)-6-Hydroxy-2-succinylcyclohexa-2,4-diene-1-carboxylate; Menaquinol; all-trans-Polyprenyl diphosphate; 4-Hydroxy-3-polyprenylbenzoate; Vitamin K1 epoxide; Spirodilactone; Geranylhydroquinone; 2-Phytyl-1,4-naphthoquinone; delta-Tocopherol; beta-Tocopherol; alpha-Tocotrienol; beta-Tocotrienol; gamma-Tocotrienol; delta-Tocotrienol; 1,4-Dihydroxy-2-naphthoyl-CoA; 2-Methyl-6-phytylquinol; 2,3-Dimethyl-5-phytylquinol; 2-Succinyl-5-enolpyruvyl-6-hydroxy-3-cyclohexene-1-carboxylate; Plastoquinol-9; Futalosine; Dehypoxanthine futalosine; Cyclic dehypoxanthine futalosine; 1,4-Dihydroxy-6-naphthoate; Shikonin; 2-Polyprenyl-6-hydroxyphenol; 2-Polyprenyl-6-methoxyphenol; 3,4-Dihydroxy-5-polyprenylbenzoate; 3-Methoxy-4-hydroxy-5-polyprenylbenzoate; 2-Methyl-6-solanyl-1,4-benzoquinol; Geranyl-hydroxybenzoate; 3''-Hydroxy-geranylhydroquinone; Deoxyshikonin; Dihydroechinofuran; Dihydroshikonofuran; Demethylmenaquinol; 2-Methoxy-6-all-trans-polyprenyl-1,4-benzoquinol; 5-Methoxy-2-methyl-3-(all-trans-polyprenyl)benzene-1,4-diol; 2,3-Epoxymenaquinone; 6-Geranylgeranyl-2-methylbenzene-1,4-diol; 6-Geranylgeranyl-2,3-dimethylbenzene-1,4-diol; 3-[(1-Carboxyvinyl)oxy]benzoate; 6-Amino-6-deoxyfutalosine; Demethylphylloquinol; 3-Demethylubiquinol; 2-Carboxy-1,4-naphthoquinone

Modules complete in this genome:
* Menaquinone biosynthesis, chorismate (+ polyprenyl-PP) => menaquinol (M00116)
* Ubiquinone biosynthesis, prokaryotes, chorismate (+ polyprenyl-PP) => ubiquinol (M00117)
* Ubiquinone biosynthesis, O2-independent, prokaryotes, chorismate (+ polyprenyl-PP) => ubiquinol (M00989)

Related pathways:
* Oxidative phosphorylation; Phenylalanine, tyrosine and tryptophan biosynthesis; Terpenoid backbone biosynthesis
